Protein ubiquitination in Dacryopinax primogenitus

Class: Protein modification. Proteins placed by automatic annotation (unreviewed entries).

Other members. Genes: DACRYDRAFT_59184 (M5FR57), DACRYDRAFT_119937 (M5FU33), DACRYDRAFT_21436 (M5FYM9), DACRYDRAFT_69944 (M5FZ70), DACRYDRAFT_20816 (M5G1Z7), DACRYDRAFT_71684 (M5G2I7), DACRYDRAFT_115543 (M5G3W6), DACRYDRAFT_22485 (M5G648), DACRYDRAFT_30260 (M5G6P5), DACRYDRAFT_114212 (M5G9G9), DACRYDRAFT_107988 (M5GBP7), DACRYDRAFT_97893 (M5GCV5), DACRYDRAFT_46726 (M5GEE6), DACRYDRAFT_87516 (M5GFN8), DACRYDRAFT_86455 (M5GGE7), DACRYDRAFT_103434 (M5GH23)
